EMBL GEMs Salinibacter ruber DSM 13855 DSM 13855 M31: Membrane bioenergetics
Organism: Salinibacter ruber DSM 13855 DSM 13855 M31
3 reactions and 1 gene.
The model file names no subsystems; reactions are grouped by the subsystem or pathway that their identifiers have in BiGG, VMH, KEGG or MetaCyc, so a group may be only a fragment of its pathway.

1. FMN reductase  NADPH dependent (FMNRy)
   FMN + H+ + NADPH → NADP+ + Flavin mononucleotide reduced  (cytosol)

2. Menaquinol oxidase  71 protons (CYTB_B2)
   2 H+ [cytosol] + 0.5 O2 [cytosol] + Menaquinol 7 [cytosol] → H2O [cytosol] + 2 H+ [extracellular space] + Menaquinone 7 [cytosol]

3. NADH dehydrogenase  Menaquinone 7  no proton (NADH4)
   H+ + NADH + Menaquinone 7 → NAD+ + Menaquinol 7  (cytosol)
   Genes: YP_446316.1